Riboflavin/FAD biosynthesis in Desulfomonile tiedjei DSM 6799

Genome GCF_000266945.1 (Thermodesulfobacteriota); 7 of 12 orthologous groups present.

- ribA, GTP cyclohydrolase II (COG0807; EC 3.5.4.25): DESTI_RS19255 (WP_014811642.1, 403 aa)
  GTP + 4 H2O = 2,5-diamino-6-hydroxy-4-(5-phosphoribosylamino)-pyrimidine + formate + 2 phosphate + 3 H(+)
- RibD1, Diaminohydroxyphosphoribosylaminopyrimidine deaminase (COG0117; EC 3.5.4.26): DESTI_RS05770 (WP_083846636.1, 398 aa)
  2,5-diamino-6-hydroxy-4-(5-phosphoribosylamino)-pyrimidine + H2O + H(+) = 5-amino-6-(5-phospho-D-ribosylamino)uracil + NH4(+)
- RibD2, 5-amino-6-(5-phosphoribosylamino)uracil reductase (COG1985; EC 1.1.1.193): DESTI_RS05770 (WP_083846636.1, 398 aa), DESTI_RS14900 (WP_014810798.1, 241 aa)
  5-amino-6-(5-phospho-D-ribitylamino)uracil + NADP(+) = 5-amino-6-(5-phospho-D-ribosylamino)uracil + NADPH + H(+)
- RibB, 3,4-dihydroxy-2-butanone 4-phosphate synthase (COG0108; EC 4.1.99.12): DESTI_RS19255 (WP_014811642.1, 403 aa)
  D-ribulose 5-phosphate = (2S)-2-hydroxy-3-oxobutyl phosphate + formate + H(+)
- RibE, 6,7-dimethyl-8-ribityllumazine synthase (COG0054; EC 2.5.1.78): DESTI_RS19260 (WP_014811643.1, 154 aa)
  (2S)-2-hydroxy-3-oxobutyl phosphate + 5-amino-6-(D-ribitylamino)uracil = 6,7-dimethyl-8-(1-D-ribityl)lumazine + phosphate + 2 H2O + H(+)
- RibC, Riboflavin synthase (COG0307; EC 2.5.1.9): DESTI_RS19250 (WP_211213696.1, 223 aa)
  2 6,7-dimethyl-8-(1-D-ribityl)lumazine + H(+) = 5-amino-6-(D-ribitylamino)uracil + riboflavin
- RibF1, FAD synthase (COG0196; EC 2.7.7.2): DESTI_RS19915 (WP_014811779.1, 312 aa)
  FMN + ATP + H(+) = FAD + diphosphate
Not found in this genome: gch3 (COG2429), ArfB (COG1402), RibCA (COG1731), RifK (COG1339), RibL (COG0615)
